Organism: Danio rerio

Inferred computationally, by protein orthology, from the curated human pathway; names of forms and residue numbers follow that pathway's proteins.

Steps (the source gives no order):

(1) NRAMP1 transports divalent metal ions across phagosomal membranes of macrophages
Reaction: H+ [phagocytic vesicle lumen] + Divalent metals transported by NRAMP1 [cytosol] → Divalent metals transported by NRAMP1 [phagocytic vesicle lumen] + H+ [cytosol]
Catalyst: slc11a2(1-550) [late endosome membrane], metal cation:proton antiporter activity
Where:
  Divalent metals transported by NRAMP1 = any of Zn2+, Fe2+, Mn2+
References, PMID: 7980580, 11237855, 8537108
Follows, from another pathway: SLC39A1-4 transports Zn2+ from extracellular region to cytosol; ZIP6 and ZIP14 mediate zinc influx into cells; ZIP7 mediates zinc efflux from the endoplasmic reticulum; SLC11A2 cotransports Fe2+, H+ from extracellular region to cytosol

(2) HV1-mediated H+ transfer
Reaction: H+ [cytosol] → H+ [phagocytic vesicle lumen]
Catalyst: HV1 channel [phagocytic vesicle membrane], voltage-gated monoatomic cation channel activity (active unit: HVCN1)
Where:
  HV1 channel = complex of 2 HVCN1
References, PMID: 20139987, 11744729, 7219526, 10823889, 24415791, 2825632, 2848506, 21124855, 20026664, 25885273, 24985354, 17074761, 20134026, 23980663, 19372380, 19805063

(3) NOX2 generates superoxide anion from oxygen
Reaction: NADPH [cytosol] + 2 O2 [phagocytic vesicle lumen] → NADP+ [cytosol] + H+ [cytosol] + 2 O2.- [phagocytic vesicle lumen]
Catalyst: NOX2 complex:RAC2:GTP [phagocytic vesicle membrane], superoxide-generating NAD(P)H oxidase activity (EC 1.6.3)
Where:
  O2.- = superoxide
  NOX2 complex:RAC2:GTP = complex of RAC2:GTP, NOX2 complex
  RAC2:GTP = complex of RAC2, GTP
  NOX2 complex = complex of phospho-ncf2, phospho-ncf1 {O-phospho-L-serine at 303, O-phospho-L-serine at 304, O-phospho-L-serine at 320, O-phospho-L-serine at 328, O-phospho-L-serine at 345, O-phospho-L-serine at 348}, flavocytochrome b558 catalytic core, phospho-ncf4
  phospho-ncf2: with O-phospho-L-threonine at 233
  flavocytochrome b558 catalytic core = complex of CYBA, CYBB
  phospho-ncf4: with O-phospho-L-threonine at 154, O-phospho-L-serine at 315
References, PMID: 21204900, 10029572, 20026664, 166094, 17074761, 19740382, 23980663, 20693294, 11970843
Follows, from another pathway: RAC2:GTP binds NOX2 complex

(4) Nitric Oxide Synthase (NOS) produces Nitric Oxide (NO)
Reaction: L-Arg + NADPH + O2 → NO + NADP+ + L-Citrulline
Takes place in: cytosol
Catalyst: NOS1,2,3, nitric-oxide synthase activity (EC 1.14.13.39)
Where:
  L-Arg = L-argininium(1+)
  NO = nitric oxide
  L-Citrulline = L-citrulline zwitterion
  NOS1,2,3 = any of NOS1, NOS2 (nos2a)
References, PMID: 19089323, 11463332, 15172174, 20438856, 22523434

(5) Intraphagosomal pH is lowered to 5 by V-ATPase
Reaction: 3 H+ [cytosol] → 3 H+ [phagocytic vesicle lumen]
Catalyst: V-ATPase [phagocytic vesicle membrane], proton transmembrane transporter activity
Where:
  V-ATPase = complex of ATP6V1, ATP6V0
  ATP6V1 = complex of ATP6V1B trimer, ATP6V1A trimer, atp6v1d, ATP6V1E, atp6v1h, atp6v1c1a, atp6v1f, ATP6V1G dimer
  ATP6V1B trimer = complex of 3 atp6v1ba (atp6v1b2a)
  ATP6V1A trimer = complex of 3 atp6v1ab
  ATP6V1E = any of atp6v1e1b(2-226), Homologues of ATP6V1E2
  Homologues of ATP6V1E2 = any of atp6v1e1a, atp6v1e1b(1-226)
  ATP6V1G dimer = complex of 2 atp6v1g1
  ATP6V0 = complex of ATP6V0E, ATP6V0D, ATP6V0A, ATP6V0C hexamer, atp6v0b
  ATP6V0E = complex of Ghost homologue of ATP6V0E1, atpv0e2 (atp6v0e2)
  ATP6V0D = complex of atp6v0d1(1-350), atp6v0d1(1-351)
  ATP6V0A = complex of Ghost homologue of ATP6V0A1, atp6v0a2b, Ghost homologue of ATP6V0A4, tcirg1b
  ATP6V0C hexamer = complex of 6 atp6v0cb
References, PMID: 17662945

Members (25): atp6v0a2b, atp6v0b, atp6v0cb, atp6v0d1, atp6v0e2, atp6v1ab, atp6v1b2a, atp6v1c1a, atp6v1d, atp6v1e1a, atp6v1e1b, atp6v1f, atp6v1g1, atp6v1h, cyba, cybb, hvcn1, ncf1, ncf2, ncf4, nos1, nos2a, rac2, slc11a2, tcirg1b

Pathway: ROS and RNS production in phagocytes
Reactome R-DRE-1222556; GO: cell redox homeostasis (GO:0045454)

Parent pathway: Innate Immune System

References, PMID: 17850487, 25884116, 23601165, 15894272, 10922044, 12061891, 11927658, 23802986, 23617726, 29341828, 20972370, 27050287, 18597105, 21910624, 15365846, 8790368, 21504950, 9200480, 22194668, 19369951, 19414314, 7219526, 11744729, 11970843, 25885273, 8567729, 15378046